Organism: Manihot esculenta
Source: MapMan bin assignment (MapMan store resource 540)

Subgroup 1 (2):
LOC110623927, LOC110626182

Subgroup 2 (2):
LOC110628384, LOC110604975

Subgroup 3 (1):
LOC110615850

MapMan bin: Protein modification > phosphorylation > TKL protein kinase superfamily > URK kinase families
Identifier: 18.4.1.29
Parent bin: Protein modification > phosphorylation > TKL protein kinase superfamily
Child terms with annotated genes: Protein modification > phosphorylation > TKL protein kinase superfamily > URK kinase families > protein kinase (URK-1) (2); Protein modification > phosphorylation > TKL protein kinase superfamily > URK kinase families > protein kinase (URK-2) (2); Protein modification > phosphorylation > TKL protein kinase superfamily > URK kinase families > protein kinase (URK-3) (1)
